L-leucine biosynthesis in Epilithonimonas bovis DSM 19482

Class: Amino-acid biosynthesis. Proteins placed by automatic annotation (unreviewed entries).

Sub-pathway: L-leucine from 3-methyl-2-oxobutanoate
Step 2 of 4: 3-isopropylmalate dehydratase (EC 4.2.1.33). Genes: leuC (SAMN05660493_02213, A0A1U7PYA8), leuD (SAMN05660493_02212, A0A1U7PZJ5)
  (2R,3S)-3-isopropylmalate = (2S)-2-isopropylmalate [RHEA:32287]
Step 3 of 4: 3-isopropylmalate dehydrogenase (EC 1.1.1.85). Genes: leuB (SAMN05660493_02211, A0A1U7PZK6)
  (2R,3S)-3-isopropylmalate + NAD(+) = 4-methyl-2-oxopentanoate + CO2 + NADH [RHEA:32271]
Step 4 of 4: branched-chain-amino-acid transaminase (EC 2.6.1.42). Genes: ilvE (SAMN05660493_01228, A0A1U7PX53)
  L-isoleucine + 2-oxoglutarate = (S)-3-methyl-2-oxopentanoate + L-glutamate [RHEA:24801]
  L-leucine + 2-oxoglutarate = 4-methyl-2-oxopentanoate + L-glutamate [RHEA:18321]
  L-valine + 2-oxoglutarate = 3-methyl-2-oxobutanoate + L-glutamate [RHEA:24813]
Step 4 of 4: branched-chain-amino-acid transaminase (EC 2.6.1.42). Genes: SAMN05660493_00646 (A0A1U7PQV7)
  L-isoleucine + 2-oxoglutarate = (S)-3-methyl-2-oxopentanoate + L-glutamate [RHEA:24801]
  L-valine + 2-oxoglutarate = 3-methyl-2-oxobutanoate + L-glutamate [RHEA:24813]
  L-leucine + 2-oxoglutarate = 4-methyl-2-oxopentanoate + L-glutamate [RHEA:18321]
